A KEGG organism pathway
Organism: Rhizobium ruizarguesonis (Prokaryotes > Bacteria > Alphaproteobacteria > Rhizobium)
Projected from a reference pathway through KEGG orthologs, so not all of it need apply to this organism.

## Reaction sequence 1
Step 1: Pyruvate => (S)-2-Acetolactate. (S)-2-Acetolactate + CO2 <=> 2 Pyruvate (R00226, EC 2.2.1.6). Catalysed by acetolactate synthase I/II/III large subunit: J3P73_04545, ilvB (J3P73_12445), J3P73_16575, J3P73_17055, J3P73_26125, J3P73_27535; acetolactate synthase I/III small subunit: ilvN (J3P73_16570).
Step 2: (S)-2-Acetolactate <=> 3-Hydroxy-3-methyl-2-oxobutanoic acid (R05071, EC 1.1.1.86). Catalysed by ketol-acid reductoisomerase: ilvC (J3P73_16360).
Step 3: 3-Hydroxy-3-methyl-2-oxobutanoic acid <=> (R)-2,3-Dihydroxy-3-methylbutanoate. (R)-2,3-Dihydroxy-3-methylbutanoate + NADP+ <=> 3-Hydroxy-3-methyl-2-oxobutanoic acid + NADPH + H+ (R04440, EC 1.1.1.86). Catalysed by ketol-acid reductoisomerase: ilvC.
  Alternative to steps 2-3: (S)-2-Acetolactate => (R)-2,3-Dihydroxy-3-methylbutanoate. (R)-2,3-Dihydroxy-3-methylbutanoate + NADP+ <=> (S)-2-Acetolactate + NADPH + H+ (R04439, EC 1.1.1.86). Catalysed by ketol-acid reductoisomerase: ilvC.
Step 4: (R)-2,3-Dihydroxy-3-methylbutanoate => 3-Methyl-2-oxobutanoic acid. (R)-2,3-Dihydroxy-3-methylbutanoate <=> 3-Methyl-2-oxobutanoic acid + H2O (R04441, EC 4.2.1.9). Catalysed by dihydroxy-acid dehydratase: ilvD (J3P73_10090).
Step 5: 3-Methyl-2-oxobutanoic acid => L-Valine. L-Valine + 2-Oxoglutarate <=> 3-Methyl-2-oxobutanoic acid + L-Glutamate (R01214, EC 2.6.1.42). Catalysed by branched-chain amino acid aminotransferase: J3P73_07525, J3P73_16335.
Step 6: New starting compound: 2-Oxobutanoate => (S)-2-Aceto-2-hydroxybutanoate. Pyruvate + 2-Oxobutanoate <=> (S)-2-Aceto-2-hydroxybutanoate + CO2 (R08648, EC 2.2.1.6). Catalysed by acetolactate synthase I/II/III large subunit: J3P73_04545, ilvB, J3P73_16575, J3P73_17055, J3P73_26125, J3P73_27535; acetolactate synthase I/III small subunit: ilvN.
Step 7: (S)-2-Aceto-2-hydroxybutanoate <=> (R)-3-Hydroxy-3-methyl-2-oxopentanoate (R05069, EC 1.1.1.86). Catalysed by ketol-acid reductoisomerase: ilvC.
Step 8: (R)-3-Hydroxy-3-methyl-2-oxopentanoate <=> (R)-2,3-Dihydroxy-3-methylpentanoate. (R)-2,3-Dihydroxy-3-methylpentanoate + NADP+ <=> (R)-3-Hydroxy-3-methyl-2-oxopentanoate + NADPH + H+ (R05068, EC 1.1.1.86). Catalysed by ketol-acid reductoisomerase: ilvC.
Step 9: (R)-2,3-Dihydroxy-3-methylpentanoate => (S)-3-Methyl-2-oxopentanoic acid. (R)-2,3-Dihydroxy-3-methylpentanoate <=> (S)-3-Methyl-2-oxopentanoic acid + H2O (R05070, EC 4.2.1.9). Catalysed by dihydroxy-acid dehydratase: ilvD.
Step 10: (S)-3-Methyl-2-oxopentanoic acid => L-Isoleucine. L-Isoleucine + 2-Oxoglutarate <=> (S)-3-Methyl-2-oxopentanoic acid + L-Glutamate (R02199, EC 2.6.1.42). Catalysed by branched-chain amino acid aminotransferase: J3P73_07525, J3P73_16335.

## Reaction sequence 2
Step 1: 3-Methyl-2-oxobutanoic acid + Acetyl-CoA => alpha-Isopropylmalate. alpha-Isopropylmalate + CoA <=> Acetyl-CoA + 3-Methyl-2-oxobutanoic acid + H2O (R01213, EC 2.3.3.13). Catalysed by 2-isopropylmalate synthase: J3P73_08645, leuA (J3P73_18115).
Step 2: alpha-Isopropylmalate <=> (2R,3S)-3-Isopropylmalate. alpha-Isopropylmalate <=> 2-Isopropylmaleate + H2O (R03968, EC 4.2.1.33). Catalysed by 3-isopropylmalate/(R)-2-methylmalate dehydratase large subunit: leuC (J3P73_23530); 3-isopropylmalate/(R)-2-methylmalate dehydratase small subunit: leuD (J3P73_24355), J3P73_26430. Then: (2R,3S)-3-Isopropylmalate <=> 2-Isopropylmaleate + H2O (R04001, EC 4.2.1.33). Catalysed by 3-isopropylmalate/(R)-2-methylmalate dehydratase large subunit: leuC; 3-isopropylmalate/(R)-2-methylmalate dehydratase small subunit: leuD, J3P73_26430.
Step 3: (2R,3S)-3-Isopropylmalate => 4-Methyl-2-oxopentanoate. (2R,3S)-3-Isopropylmalate + NAD+ <=> (2S)-2-Isopropyl-3-oxosuccinate + NADH + H+ (R04426, EC 1.1.1.85). Catalysed by 3-isopropylmalate dehydrogenase: leuB (J3P73_24365). Then: 4-Methyl-2-oxopentanoate + CO2 <=> (2S)-2-Isopropyl-3-oxosuccinate (R01652). Non-enzymatic.

## Reaction sequence 3 (genes listed for only part of it)
Step 1: Pyruvate => (R)-2-Methylmalate. Reaction R07399. No gene is listed for this step.
Step 2: (R)-2-Methylmalate => 2-Methylmaleate. (R)-2-Methylmalate <=> 2-Methylmaleate + H2O (R03896, EC 4.2.1.35). Catalysed by 3-isopropylmalate/(R)-2-methylmalate dehydratase large subunit: leuC; 3-isopropylmalate/(R)-2-methylmalate dehydratase small subunit: leuD, J3P73_26430.
Step 3: 2-Methylmaleate => D-erythro-3-Methylmalate. 2-Methylmaleate + H2O <=> D-erythro-3-Methylmalate (R03898, EC 4.2.1.35). Catalysed by 3-isopropylmalate/(R)-2-methylmalate dehydratase large subunit: leuC; 3-isopropylmalate/(R)-2-methylmalate dehydratase small subunit: leuD, J3P73_26430.
Step 4: D-erythro-3-Methylmalate => 2-Oxobutanoate. 2-Oxobutanoate + CO2 + NADH + H+ <=> D-erythro-3-Methylmalate + NAD+ (R00994, EC 1.1.1.85). Catalysed by 3-isopropylmalate dehydrogenase: leuB.

## Further reactions
  L-Threonine => 2-Oxobutanoate. L-Threonine <=> 2-Oxobutanoate + Ammonia (R00996, EC 4.3.1.19). Catalysed by threonine dehydratase: J3P73_05445, ilvA (J3P73_10400), J3P73_20940, eutB (J3P73_24725); L-serine/L-threonine ammonia-lyase: J3P73_24360.
  L-Leucine <=> 4-Methyl-2-oxopentanoate. L-Leucine + 2-Oxoglutarate <=> 4-Methyl-2-oxopentanoate + L-Glutamate (R01090, EC 2.6.1.42). Catalysed by branched-chain amino acid aminotransferase: J3P73_07525, J3P73_16335.

The pathway described above: Valine, leucine and isoleucine biosynthesis - Rhizobium ruizarguesonis
KEGG pathway rrg00290
Class: Metabolism > Amino acid metabolism

## Modules complete in this genome
  Valine/isoleucine biosynthesis, pyruvate => valine / 2-oxobutanoate => isoleucine (M00019)
  Isoleucine biosynthesis, threonine => 2-oxobutanoate => isoleucine (M00570)
  Leucine biosynthesis, 2-oxoisovalerate => 2-oxoisocaproate (M00432)
